Organism: Spinactinospora alkalitolerans. Proteins placed by automatic annotation (unreviewed entries).

Sub-pathway: isopentenyl diphosphate from 1-deoxy-D-xylulose 5-phosphate
Step 1 of 6: 1-deoxy-D-xylulose-5-phosphate reductoisomerase (EC 1.1.1.267). Genes: dxr (HDA32_001198, A0A852TQ35)
  2-C-methyl-D-erythritol 4-phosphate + NADP(+) = 1-deoxy-D-xylulose 5-phosphate + NADPH + H(+) [RHEA:13717]
Step 2 of 6: 2-C-methyl-D-erythritol 4-phosphate cytidylyltransferase (EC 2.7.7.60). Genes: ispD (HDA32_004815, A0A852U2E0)
  2-C-methyl-D-erythritol 4-phosphate + CTP + H(+) = 4-CDP-2-C-methyl-D-erythritol + diphosphate [RHEA:13429]
Step 3 of 6: 4-(cytidine 5'-diphospho)-2-C-methyl-D-erythritol kinase (EC 2.7.1.148). Genes: ispE (HDA32_000647, A0A852TQF8)
  4-CDP-2-C-methyl-D-erythritol + ATP = 4-CDP-2-C-methyl-D-erythritol 2-phosphate + ADP + H(+) [RHEA:18437]
Step 4 of 6: 2-C-methyl-D-erythritol 2,4-cyclodiphosphate synthase (EC 4.6.1.12). Genes: ispF (HDA32_000274, A0A852TSP3)
  4-CDP-2-C-methyl-D-erythritol 2-phosphate = 2-C-methyl-D-erythritol 2,4-cyclic diphosphate + CMP [RHEA:23864]
Step 5 of 6: (E)-4-hydroxy-3-methylbut-2-enyl-diphosphate synthase (flavodoxin) (EC 1.17.7.3). Genes: ispG (HDA32_001200, A0A852TW32)
  (2E)-4-hydroxy-3-methylbut-2-enyl diphosphate + oxidized [flavodoxin] + H2O + 2 H(+) = 2-C-methyl-D-erythritol 2,4-cyclic diphosphate + reduced [flavodoxin] [RHEA:43604]
Step 6 of 6: 4-hydroxy-3-methylbut-2-enyl diphosphate reductase (EC 1.17.7.4). Genes: ispH (HDA32_005280, A0A852U8A9)
  isopentenyl diphosphate + 2 oxidized [2Fe-2S]-[ferredoxin] + H2O = (2E)-4-hydroxy-3-methylbut-2-enyl diphosphate + 2 reduced [2Fe-2S]-[ferredoxin] + 2 H(+) [RHEA:24488]
  dimethylallyl diphosphate + 2 oxidized [2Fe-2S]-[ferredoxin] + H2O = (2E)-4-hydroxy-3-methylbut-2-enyl diphosphate + 2 reduced [2Fe-2S]-[ferredoxin] + 2 H(+) [RHEA:24825]
Step 6 of 6: 4-hydroxy-3-methylbut-2-enyl diphosphate reductase (EC 1.17.7.4). Genes: ispH (HDA32_000750, A0A852TUM8)
  dimethylallyl diphosphate + 2 oxidized [2Fe-2S]-[ferredoxin] + H2O = (2E)-4-hydroxy-3-methylbut-2-enyl diphosphate + 2 reduced [2Fe-2S]-[ferredoxin] + 2 H(+) [RHEA:24825]
  isopentenyl diphosphate + 2 oxidized [2Fe-2S]-[ferredoxin] + H2O = (2E)-4-hydroxy-3-methylbut-2-enyl diphosphate + 2 reduced [2Fe-2S]-[ferredoxin] + 2 H(+) [RHEA:24488]

Pathway: isopentenyl diphosphate biosynthesis via DXP pathway (isoprenoid biosynthesis) in Spinactinospora alkalitolerans.
